Organism: Aegilops tauschii
Source: PlantRegMap (part 2 of 2)
Method: promoter scan with the factor's binding motif, no further support

Genes with the motif in their promoter, continued:
F775_05692, F775_32662, F775_17901, F775_23391, F775_08210, F775_00390, F775_27077, F775_28270, F775_29191, EPlATAG00000001197, F775_16613, F775_21503, F775_01762, F775_43945, F775_43059, F775_32787, F775_14458, EPlATAG00000002698, F775_15455, F775_25851, F775_27763, EPlATAG00000010040, F775_01643, EPlATAG00000010110, EPlATAG00000001618,
EPlATAG00000002889, F775_29030, F775_08011, F775_01287, F775_32308, F775_01605, F775_18310, F775_32473, F775_00704, F775_09927, F775_15327, F775_18708, F775_23205, F775_14576, F775_03322, F775_03909, F775_23422, F775_30479, F775_31897, F775_08627, F775_16267, F775_43390, F775_17801, F775_01934, F775_10287,
F775_02516, F775_29894, F775_23164, F775_08887, EPlATAG00000002581, F775_24728, F775_13319, F775_19178, F775_04287, F775_20803, F775_13054, F775_26357, F775_02316, F775_03503, F775_29883, F775_32464, F775_10498, F775_23656, F775_18309, F775_07455, F775_01015, F775_16326, F775_52326, F775_01290, F775_24230,
EPlATAG00000010086, F775_09717, F775_07915, F775_29956, F775_12542, F775_14421, F775_30561, F775_15855, F775_27102, F775_16712, F775_03822, F775_14823, F775_08409, F775_10909, F775_23966, F775_04896, F775_32377, F775_14403, F775_31472, F775_10625, F775_22872, F775_22337, F775_20416, F775_02456, F775_52073,
F775_25779, F775_04237, F775_28775, EPlATAG00000001885, F775_10237, F775_25070, F775_12192, F775_10902, F775_09163, F775_01595, EPlATAG00000002602, F775_24205, F775_30658, F775_30095, F775_13386, F775_27935, F775_11018, F775_01945, F775_05474, F775_28043, F775_26445, F775_28324, F775_30005, F775_15558, F775_27350,
F775_42400, F775_20719, F775_28301, F775_25821, F775_27424, EPlATAG00000002472, F775_19541, F775_31513, F775_11656, F775_30490, F775_11247, F775_52643, F775_22060, EPlATAG00000010028, F775_32981, F775_13029, F775_03222, F775_14593, F775_31187, F775_21865, F775_31254, F775_26671, F775_20669, F775_13480, F775_01248,
F775_27648, F775_04612, F775_31987, F775_09219, F775_10768, F775_00978, F775_27881, F775_21306, F775_10250, F775_05087, EPlATAG00000001869, F775_31410, F775_00962, F775_13920, F775_05385, F775_07215, EPlATAG00000001122, F775_01951, EPlATAG00000001921, F775_21649, F775_25879, F775_27177, F775_06321, F775_19103, F775_43652,
F775_00426, F775_52110, F775_11462, F775_16478, F775_25400, F775_32776, EPlATAG00000002223, F775_05810, F775_13794, F775_31718, F775_19485, F775_01008, F775_25443, F775_25357, F775_06571, F775_12209, F775_21463, F775_30917, F775_17376, F775_01642, F775_01702, F775_02996, F775_30102, F775_30574, F775_29345,
F775_06429, F775_00896, F775_23317, F775_05876, F775_02916, F775_11966, EPlATAG00000002765, F775_43402, F775_22127, F775_08218, F775_27568, F775_11936, F775_17471, EPlATAG00000010065, F775_13866, F775_21916, F775_52402, F775_32600, F775_18811, F775_43214, F775_24460, F775_27546, F775_10590, F775_00314, F775_06882,
F775_02593, F775_21660, F775_15109, F775_42687, EPlATAG00000002059, F775_22905, F775_09881, F775_11424, F775_05481, F775_28004, F775_09381, F775_18266, F775_04169, F775_43478, F775_10950, EPlATAG00000002496, EPlATAG00000010031, F775_06865, F775_27558, F775_31463, F775_12122, EPlATAG00000002893, F775_26272, F775_00599, F775_21834,
F775_21421, F775_04753, F775_25709, F775_04608, F775_29395, F775_32561, F775_29935, F775_04032, F775_08007, EPlATAG00000001469, F775_10933, F775_23347, F775_26083, F775_25239, F775_29805, F775_01380, F775_23560, F775_02086, F775_20968, F775_12819, F775_03193, F775_09295, F775_16125, F775_03399, F775_32070,
F775_28677, EPlATAG00000000461, F775_28837, F775_28870, F775_00975, F775_21427, F775_43139, F775_25538, F775_42515, F775_31770, F775_24395, F775_23470, F775_42280, F775_11585, EPlATAG00000000657, F775_30341, F775_30972, F775_16509, F775_28173, F775_19868, F775_10685, EPlATAG00000002535, F775_00933, F775_02818, F775_05402,
F775_06912, F775_00585, F775_05023, F775_02212, F775_01715, F775_01671, F775_26729, F775_22840, F775_16996, F775_44041, F775_08405, F775_02800, F775_08446, EPlATAG00000001135, EPlATAG00000000449, EPlATAG00000000670, F775_12801, F775_04345, F775_02393, F775_43916, F775_20381, F775_30518, F775_20326, F775_07258, F775_06953,
F775_26491, F775_06095, F775_22027, F775_28338, F775_20942, F775_31323, F775_27637, F775_30651, F775_32940, F775_09562, F775_03407, F775_26558, EPlATAG00000002307, F775_33051, F775_09209, F775_24645, F775_04176, F775_00843, F775_20091, F775_22441, F775_52266, F775_09415, F775_03247, F775_32566, F775_15226,
EPlATAG00000000014, F775_05777, F775_11050, F775_11707, F775_26406, F775_28871, F775_22484, EPlATAG00000002455, F775_29780, F775_30644, F775_31871, F775_23636, F775_21267, EPlATAG00000000704, F775_14140, F775_17106, F775_25925, F775_32055, F775_25917, F775_20552, F775_19943, F775_05565, F775_16864, F775_29204, EPlATAG00000002349,
F775_28349, F775_31806, F775_02358, EPlATAG00000000111, F775_30228, F775_32925, F775_08665, F775_14004, F775_07505, F775_02078, F775_26407, F775_23491, F775_04678, F775_33207, F775_15778, F775_06428, F775_23816, F775_11463, EPlATAG00000000071, F775_43548, F775_12790, F775_27773, F775_30027, F775_17648, F775_11434,
F775_28471, F775_06900, F775_07531, F775_14581, F775_32408, EPlATAG00000001683, F775_52697, F775_01384, F775_20835, F775_12947, F775_24217, EPlATAG00000001424, EPlATAG00000000460, F775_24901, F775_43919, F775_12199, F775_11143, F775_25358, F775_43467, F775_05381, EPlATAG00000000002, F775_05915, F775_19211, F775_07125, F775_00011,
F775_15674, F775_04746, F775_31544, F775_24655, F775_25530, F775_01696, F775_18335, F775_12854, F775_28215, F775_08307, F775_07348, F775_10478, EPlATAG00000003005, F775_29029, EPlATAG00000000721, F775_20329, F775_30512, F775_27911, F775_27602, F775_08906, F775_02515, F775_27438, F775_16491, F775_14717, F775_12837,
F775_20323, F775_32619, F775_29565, F775_24147, F775_02801, F775_27559, F775_07207, F775_32999, F775_05491, F775_19186, F775_06797, F775_26260, F775_25662, F775_05421, EPlATAG00000002056, F775_04730, F775_25731, F775_28745, F775_21290, F775_11709, F775_32948, F775_17569, F775_29179, F775_43871, F775_06581,
EPlATAG00000001054, F775_32192, F775_28481, F775_09411, F775_52151, F775_28330, F775_12380, F775_20245, F775_17711, F775_21287, F775_01240, F775_14841, F775_30569, F775_06409, F775_25775, F775_18086, F775_10058, EPlATAG00000001813, F775_01058, F775_14127, F775_32494, F775_09406, F775_24548, EPlATAG00000001996, F775_43258,
F775_14243, F775_11803, F775_18778, F775_20032, F775_29571, F775_18331, F775_31279, F775_25586, F775_24231, F775_03441, F775_32359, F775_18482, F775_28464, F775_10501, F775_23404, F775_19258, EPlATAG00000001964, F775_52588, EPlATAG00000001254, F775_29463, F775_42856, F775_29513, F775_00304, F775_17047, F775_02747,
F775_29813, F775_20088, F775_09712, F775_09495, F775_15337, F775_25910, F775_00223, F775_43188, F775_18672, F775_15647, F775_15597, F775_04328, EPlATAG00000002113, F775_29412, F775_42601, F775_01071, F775_33145, F775_25455, F775_24713, F775_03457, EPlATAG00000001043, F775_25611, F775_23938, F775_11033, F775_42658,
EPlATAG00000001176, F775_29304, F775_02188, F775_29226, F775_29877, F775_33026, F775_19484, F775_52593, F775_16922, F775_00727, EPlATAG00000010069, F775_28966, F775_05080, F775_02992, F775_10081, F775_20269, F775_43367, F775_09982, F775_26096, F775_13653, F775_13186, EPlATAG00000002888, F775_03576, F775_30812, F775_04446,
F775_31025, F775_02451, F775_08956, F775_11139, F775_26162, F775_09009, F775_19550, F775_52637, F775_16466, F775_01463, F775_44004, F775_26136, F775_05000, F775_28442, F775_08031, F775_07004, EPlATAG00000000845, F775_08061, F775_20637, F775_32132, F775_09734, F775_30822, F775_07981, F775_07629, F775_07662,
EPlATAG00000002491, EPlATAG00000002855, F775_16742, F775_00937, EPlATAG00000002870, F775_27251, EPlATAG00000001376, EPlATAG00000001572, F775_14168, F775_02105, EPlATAG00000001456, F775_29612, F775_30282, F775_26872, EPlATAG00000010053, F775_19821, F775_01577, F775_15975, F775_16006, F775_03243, F775_23545, F775_07034, F775_03066, F775_13385, F775_28210,
F775_24409, F775_32485, F775_09921, F775_29843, F775_29852, EPlATAG00000002153, F775_24484, F775_03042, F775_23189, F775_24234, F775_52106, F775_27024, F775_15750, F775_03562, F775_12828, F775_25845, F775_52130, F775_07895, EPlATAG00000002279, F775_18541, F775_02983, F775_11149, F775_20257, F775_12977, EPlATAG00000000953,
F775_09549, F775_07157, F775_31197, F775_43577, F775_28630, F775_02185, F775_32559, F775_23524, F775_09932, F775_10043, F775_31567, F775_27915, F775_22242, F775_14833, F775_14044, F775_13541, F775_06778, F775_20875, F775_11167, F775_28147, F775_22253, F775_23324, F775_00140, F775_05640, F775_12937,
F775_52228, F775_24798, F775_21391, F775_02367, F775_05893, F775_43088, F775_31908, F775_03807, F775_05051, F775_01960, F775_26239, F775_08079, F775_32976, F775_03653, F775_02037, F775_12560, F775_43051, EPlATAG00000002904, F775_23396, F775_23000, F775_07804, F775_42818, F775_26501, F775_43828, F775_01146,
EPlATAG00000000369, F775_26681, F775_16258, F775_15296, F775_13313, F775_09530, F775_29711, F775_05218, F775_12375, F775_15027, F775_03854, F775_22518, F775_05889, F775_15588, EPlATAG00000002834, F775_24461, F775_12646, F775_18088, F775_16343, F775_21452, F775_42817, F775_14397, F775_31001, F775_14138, F775_26171,
F775_42346, F775_13056, F775_03542, F775_21832, F775_04942, F775_22609, F775_15405, F775_09816, F775_01075, F775_29190, F775_05371, F775_06522, F775_17287, F775_29620, F775_05162, F775_20125, F775_15104, F775_12429, F775_00951, F775_04072, F775_32457, EPlATAG00000002500, F775_02135, F775_18957, F775_23655,
F775_20179, F775_11188, F775_00938, F775_27476, F775_28804, F775_23956, F775_17162, F775_09501, F775_24899, F775_03778, EPlATAG00000002717, EPlATAG00000001184, EPlATAG00000002984, F775_21987, EPlATAG00000000611, F775_00514, F775_12993, F775_31837, F775_13841, F775_04751, F775_13765, F775_04541, F775_18400, F775_43613, F775_07418,
F775_52444, F775_19469, F775_43439, F775_22894, F775_04168, F775_00743, F775_13145, F775_32872, F775_09066, F775_32253, EPlATAG00000010005, F775_29504, F775_29750, F775_24835, F775_01082, F775_21905, F775_28336, F775_32182, F775_15692, F775_23145, F775_19708, F775_02859, F775_02599, EPlATAG00000000230, F775_25961,
F775_23055, EPlATAG00000001827, F775_06753, F775_43862, F775_42520, F775_52644, EPlATAG00000000744, EPlATAG00000001445, F775_12049, F775_00858, F775_27158, F775_05674, F775_24095, F775_11526, F775_27228, EPlATAG00000010032, F775_06698, F775_28260, F775_03837, F775_07841, F775_05148, F775_05917, F775_04194, F775_23200, F775_00360,
F775_22532, F775_22967, F775_19224, F775_23866, EPlATAG00000003118, F775_52097, F775_11641, F775_18043, F775_16367, EPlATAG00000000504, F775_16107, F775_43767, F775_24171, F775_05199, F775_02683, F775_31260, F775_17411, F775_12696, F775_05444, F775_22128, F775_08569, F775_24832, F775_04292, F775_22264, F775_00793,
F775_26155, EPlATAG00000000234, F775_28029, F775_22066, F775_26706, F775_13036, F775_19245, EPlATAG00000000677, F775_25303, F775_06601, F775_26149, F775_04233, F775_09414, F775_05396, F775_31191, F775_06819, F775_26017, F775_32773, F775_27927, F775_12561, F775_16248, EPlATAG00000010007, F775_13097, F775_07554, F775_25697,
F775_05834, F775_04162, F775_08537, F775_00168, F775_07103, F775_31562, F775_00920, F775_01394, F775_11837, F775_06438, F775_25200, F775_13974, F775_19259, F775_17779, F775_10535, F775_26405, F775_13516, F775_13067, F775_28767, F775_22016, F775_14589, F775_06415, EPlATAG00000002271, F775_07918, F775_15727,
F775_15386, F775_09419, EPlATAG00000002321, F775_42404, F775_04951, F775_07750, F775_26731, F775_09692, F775_00313, F775_18287, F775_28265, F775_13448, F775_16163, F775_24276, F775_24987, F775_03424, F775_08454, F775_08935, F775_03220, F775_10516, F775_24485, F775_03919, F775_13181, F775_03121, F775_19689,
F775_08232, F775_08213, F775_12670, F775_22601, F775_18869, F775_04985, F775_18053, F775_09238, F775_01315, F775_25689, F775_22341, EPlATAG00000001306, F775_02751, F775_13347, F775_23850, F775_05894, F775_06214, F775_14492, F775_13915, F775_02831, F775_12699, F775_24865, F775_31145, EPlATAG00000000337, F775_00824,
F775_05814, F775_10021, F775_26302, F775_01106, F775_00117, F775_01939, F775_32186, F775_09203, F775_06333, F775_18940, F775_05726, F775_03387, F775_00295, F775_02536, F775_04041, F775_06719, F775_15502, F775_28540, F775_03143, F775_09601, F775_21253, EPlATAG00000010049, F775_11697, F775_15460, F775_52426,
F775_15063, F775_01862, F775_02944, F775_13596, F775_00838, EPlATAG00000000377, F775_01295, F775_26323, F775_17596, F775_33216, F775_15648, F775_12812, F775_07250, F775_27684, F775_19052, F775_43350, F775_19414, F775_17862, F775_12332, F775_44093, F775_12820, F775_00618, F775_27710, F775_06729, F775_10497,
F775_05261, F775_42511, F775_21436, F775_05263, F775_13645, F775_07764, F775_03068, F775_00573, F775_24597, F775_05563, F775_23058, F775_31358, F775_30141, EPlATAG00000002456, F775_27846, F775_13648, F775_02549, F775_29381, F775_27586, F775_05351, F775_19244, F775_05948, F775_28798, F775_25567, F775_13622,
F775_11575, F775_16615, F775_06243, F775_25339, EPlATAG00000000396, F775_32007, F775_25463, F775_01030, EPlATAG00000000562, F775_24823, F775_09944, EPlATAG00000002383, F775_20742, EPlATAG00000000520, F775_52270, F775_24519, F775_32515, F775_14532, F775_31313, F775_25282, F775_18730, F775_28092, F775_01389, F775_10574, EPlATAG00000000798,
F775_22667, F775_07251, F775_01759, F775_28706, F775_22726, F775_32300, F775_03770, F775_22974, F775_04962, F775_01306, F775_13225, F775_16792, F775_09393, F775_24983, F775_24341, F775_01060, F775_18773, F775_07837, F775_07992, F775_18183, F775_30893, F775_04834, F775_19918, F775_32399, F775_02724,
F775_00435, F775_15826, F775_15653, F775_32664, F775_10537, F775_30454, F775_26746, F775_32949, F775_32200, F775_23398, F775_23401, F775_13575, F775_03476, F775_12930, F775_06846, F775_06558, F775_02885, F775_28934, F775_27360, F775_20270, F775_42595, F775_30129, EPlATAG00000000047, F775_25699, F775_14871,
F775_01107, F775_06315, F775_00382, F775_26100, F775_28613, F775_24830, F775_23431, F775_16607, F775_22352, F775_01895, F775_01601, F775_30317, F775_13520, F775_00564, F775_43502, F775_26774, F775_02919, F775_14606, F775_32383, EPlATAG00000002021, F775_43020, F775_10305, F775_30938, F775_10398, F775_03469,
F775_22891, EPlATAG00000001223, F775_27488, EPlATAG00000010051, F775_26243, F775_05740, F775_02832, F775_27186, F775_10986, F775_11867, F775_17407, F775_24658, F775_21858, F775_22400, F775_21310, F775_43897, EPlATAG00000000500, F775_20954, F775_06493, F775_10664, F775_25703, F775_25945, F775_06509, F775_16373, F775_07715,
F775_04771, F775_29953, EPlATAG00000001328, F775_52687, F775_16104, EPlATAG00000000819, F775_29194, F775_28194, F775_03597, F775_33202, F775_18457, F775_17757, F775_31195, F775_05610, F775_01708, F775_03824, F775_02886, F775_05110, F775_04143, EPlATAG00000000680, F775_07233, EPlATAG00000000430, F775_19877, F775_24831, F775_23479,
F775_03321, F775_32835, F775_16806, F775_05403, EPlATAG00000001194, F775_06888, F775_22548, F775_14544, F775_18981, F775_11186, F775_31239, F775_08233, F775_27966, F775_23051, EPlATAG00000001302, F775_23272, F775_42427, F775_00499, F775_42539, F775_19257, F775_22801, EPlATAG00000010033, F775_23191, F775_07731, F775_16218,
F775_04331, F775_10460, F775_22499, F775_25874, F775_23738, F775_43827, F775_06376, EPlATAG00000000045, F775_05785, F775_19762, F775_23653, F775_16415, F775_16039, F775_24623, F775_26129, F775_12603, F775_29174, F775_26839, F775_30704, F775_27088, F775_07052, F775_23233, EPlATAG00000010103, F775_22814, F775_24216,
F775_18200, F775_31212, F775_19312, EPlATAG00000000105, F775_18707, F775_01281, F775_30684, EPlATAG00000000813, F775_10998, EPlATAG00000002748, F775_00207, F775_42412, F775_17017, F775_11765, EPlATAG00000001816, EPlATAG00000000526, F775_31078, EPlATAG00000001911, F775_52347, F775_18912, F775_20743, F775_19448, F775_52646, F775_06791, F775_01427,
F775_03712, F775_20433, F775_08788, EPlATAG00000000400, F775_05269, F775_06538, F775_21471, F775_31970, F775_04674, F775_17228, F775_12923, F775_18991, F775_03956, F775_26368, F775_42870, F775_02573, EPlATAG00000010048, EPlATAG00000002929, F775_06947, F775_25674, F775_32727, F775_28661, F775_09178, F775_21295, F775_08278,
F775_20176, F775_24652, F775_10142, EPlATAG00000010102, F775_31587, F775_11812, F775_23186, F775_12516, F775_26655, F775_16611, EPlATAG00000000848, F775_33204, EPlATAG00000002842, F775_03337, F775_25059, F775_20489, F775_05319, F775_02292, F775_02113, F775_17072, F775_42682, F775_19334, F775_25104, F775_03927, F775_16584,
F775_04872, F775_08320, EPlATAG00000001694, F775_11124, F775_21159, EPlATAG00000002494, F775_12679, F775_14999, F775_27110, F775_26873, F775_28570, F775_01585, F775_18034, F775_15990, F775_28144, F775_03595, F775_15580, F775_07797, F775_52455, F775_42506, F775_23179, F775_22513, F775_16765, F775_14157, F775_28225,
F775_10061, F775_32820, F775_42432, F775_06347, F775_42635, F775_04213, F775_30924, F775_12911, F775_22336, F775_14164, EPlATAG00000001778, F775_52555, F775_13566, F775_04484, F775_08314, F775_26786, F775_08003, F775_01500, F775_31050, F775_01476, F775_18056, F775_12348, EPlATAG00000001852, F775_22309, F775_25984,
F775_20724, EPlATAG00000002656, F775_24455, F775_07838, F775_08339, F775_19773, F775_11676, F775_29624, F775_26498, F775_01249, F775_15190, F775_06607, F775_18019, F775_05289, F775_29336, F775_52676, F775_15753, F775_19351, F775_00220, F775_24979, F775_29568, F775_27759, F775_13891, F775_21893, F775_10337,
F775_22456, F775_30076, EPlATAG00000001997, F775_02727, F775_27985, F775_18005, F775_11556, F775_14675, F775_22529, F775_08578, F775_00380, F775_28624, F775_11440, F775_33095, F775_43187, F775_00660, F775_25268, F775_21144, F775_20697, F775_32343, F775_00376, F775_26625, F775_09355, F775_03246, F775_04531,
F775_13902, EPlATAG00000001020, F775_04945, F775_27919, F775_23759, EPlATAG00000001544, F775_27611, F775_07322, F775_27025, F775_01323, F775_29199, EPlATAG00000001759, F775_22624, F775_31030, F775_06153, F775_00163, F775_18002, EPlATAG00000003074, F775_27332, F775_52260, F775_22888, F775_12052, F775_31977, F775_32733, F775_01327,
F775_42270, F775_03306, F775_00189, F775_04640, F775_42392, F775_25894, F775_04690, EPlATAG00000000267, EPlATAG00000000408, F775_06787, F775_08620, F775_16078, F775_27711, F775_18228, F775_00292, F775_18962, F775_22261, F775_10715, F775_22214, F775_16448, EPlATAG00000002497, F775_32123, F775_27705, F775_19129, F775_15932,
F775_33176, F775_00320, F775_11354, F775_18709, F775_08326, F775_10223, F775_18979, EPlATAG00000001561, F775_07573, F775_09226, F775_13330, F775_31216, F775_22936, F775_04310, F775_16571, F775_30077, F775_27381, F775_26707, F775_01160, F775_05344, F775_04819, F775_31503, F775_11240, F775_11920, F775_07143,
EPlATAG00000001603, F775_22797, F775_05688, F775_24266, EPlATAG00000010034, F775_15064, F775_25189, EPlATAG00000001196, EPlATAG00000010022, F775_01507, EPlATAG00000001117, F775_22165, F775_43169, F775_12731, F775_10123, F775_14246, F775_15584, EPlATAG00000001018, F775_15096, F775_12159, F775_22359, F775_23335, F775_20547, EPlATAG00000002370, F775_06265,
F775_30016, F775_11020, EPlATAG00000001091, F775_10009, F775_43438, F775_28075, F775_00665, EPlATAG00000001332, F775_31442, F775_08328, F775_42955, F775_18596, F775_20315, F775_20320, F775_20263, F775_26974, F775_24717, F775_21517, F775_23717, F775_30816, F775_12417, F775_02813, F775_15761, F775_21911, F775_16505,
F775_16987, F775_31403, F775_16443, F775_11562, F775_30572, F775_24311, F775_15764, F775_16729, F775_32385, F775_17051, F775_19286, F775_30046, F775_23841, F775_44075, F775_11380, F775_21140, F775_03201, F775_02257, EPlATAG00000000110, F775_22940, F775_00254, F775_11150, F775_15494, F775_17388, F775_04184,
F775_19951, F775_25028, F775_20354, F775_10161, EPlATAG00000001014, F775_26016, F775_18197, F775_31064, F775_30534, EPlATAG00000000623, EPlATAG00000001118, F775_27328, F775_13885, F775_02824, F775_05615, F775_24214, F775_26020, F775_11134, F775_30827, F775_05776, F775_13910, F775_04076, F775_11517, F775_08544, F775_17529,
F775_14820, F775_06929, F775_11403, F775_05750, F775_08287, F775_10545, F775_25516, F775_26520, F775_12442, F775_15003, EPlATAG00000002753, F775_15569, F775_28421, F775_25173, EPlATAG00000003050, F775_19310, F775_12486, F775_00965, EPlATAG00000002820, F775_16374, F775_52699, EPlATAG00000001902, EPlATAG00000010078, F775_11711, F775_30483,
F775_16227, EPlATAG00000002649, F775_07029, F775_19118, F775_29664, F775_00952, F775_29006, F775_28987, F775_02409, F775_32538, F775_02008, F775_42756, F775_31270, F775_10221, F775_14922, F775_01796, EPlATAG00000003010, F775_42709, F775_03297

Regulon: F775_29079 targets
